Aromatic Compounds Degradation, B Ketoadipate pathway in Luteipulveratus halotolerans C296001
Subsystem of EMBL GEMs Luteipulveratus halotolerans C296001, a genome-scale metabolic model of Luteipulveratus halotolerans C296001. It holds 6 reactions and 1 gene.
The model file names no subsystems; reactions are grouped by the subsystem or pathway that their identifiers have in BiGG, VMH, KEGG or MetaCyc, so a group may be only a fragment of its pathway.

1. Dehydroshikimate dehydratase (DHSKDH), EC 4.2.1.118
   3-Dehydroshikimate => H2O + 3,4-Dihydroxybenzoate  (cytosol)

2. Protocatechuate 3 4 dioxygenase (PCADYOX), EC 1.13.11.3
   O2 + 3,4-Dihydroxybenzoate => 2 H+ + Cis,cis-Butadiene-1,2,4-tricarboxylate  (cytosol)

3. MUCCY kt (MUCCY_kt), EC 5.5.1.2
   H+ + Cis,cis-Butadiene-1,2,4-tricarboxylate => 4-Carboxymuconolactone  (cytosol)

4. 4CMLCL kt (4CMLCL_kt), EC 4.1.1.44
   H+ + 4-Carboxymuconolactone => CO2 + 5-Oxo-4,5-dihydrofuran-2-acetate  (cytosol)

5. 3-oxoadipate enol-lactone hydrolase (OXOAEL), EC 3.1.1.24
   H2O + 5-Oxo-4,5-dihydrofuran-2-acetate => H+ + 3-Oxoadipate  (cytosol)
   Genes: WP_082220979.1

6. 3-oxoadipate CoA-transferase (3OADPCOAT), EC 2.8.3.6
   Succinyl-CoA + 3-Oxoadipate => 3-Oxoadipyl-CoA + Succinate  (cytosol)